MapMan bin: Solute transport > carrier-mediated transport > CDF superfamily > CDF family > iron/zinc cation transporter (Fe/Zn-CDF)
Species: Arabidopsis thaliana
Database: MapMan bin assignment (MapMan store resource 532)
Identifier: 24.2.9.2.1
Parent bin: Solute transport > carrier-mediated transport > CDF superfamily > CDF family

Genes assigned to this bin (1):
- AT2G47830 (Cation efflux family protein)
